Glycerol degradation via glycerol kinase pathway in Cryobacterium ruanii

Class: Polyol metabolism. Proteins placed by automatic annotation (unreviewed entries).

Sub-pathway: sn-glycerol 3-phosphate from glycerol
Step 1 of 1: glycerol kinase (EC 2.7.1.30). Genes: glpK (E3T47_04255, A0A4R9APW9), glpK (E3T47_08805, A0A4V3ITD3)
  glycerol + ATP = sn-glycerol 3-phosphate + ADP + H(+) [RHEA:21644]
